UMP biosynthesis via de novo pathway in Chlorobaculum tepidum TLS

Class: Pyrimidine metabolism. Proteins placed by automatic annotation (unreviewed entries).

Sub-pathway: (S)-dihydroorotate from bicarbonate
Step 1 of 3: carbamoyl-phosphate synthase (glutamine-hydrolyzing) (EC 6.3.5.5); carbamoyl-phosphate synthase (ammonia) (EC 6.3.4.16). Genes: carB2 (CT1592, Q8KC34)
  hydrogencarbonate + L-glutamine + 2 ATP + H2O = carbamoyl phosphate + L-glutamate + 2 ADP + phosphate + 2 H(+) [RHEA:18633]
  hydrogencarbonate + NH4(+) + 2 ATP = carbamoyl phosphate + 2 ADP + phosphate + 2 H(+) [RHEA:18029]

Sub-pathway: UMP from orotate
Step 1 of 2: orotate phosphoribosyltransferase (EC 2.4.2.10). Genes: pyrE (CT0083, Q8KG85)
  orotidine 5'-phosphate + diphosphate = orotate + 5-phospho-alpha-D-ribose 1-diphosphate [RHEA:10380]
Step 2 of 2: orotidine-5'-phosphate decarboxylase (EC 4.1.1.23). Genes: pyrF (CT0129, Q8KG39)
  orotidine 5'-phosphate + H(+) = UMP + CO2 [RHEA:11596]

Not placed at a step:
Member. Genes: pyrDI (CT1597, Q8KC29)
  (S)-dihydroorotate + A = orotate + AH2 [RHEA:18073]
